Pathway: Pentose phosphate pathway - Kibdelosporangium phytohabitans
KEGG pathway kphy00030
Organism: Kibdelosporangium phytohabitans (Prokaryotes > Bacteria > Actinomycetota > Kibdelosporangium)
The steps and any description are KEGG's general ones. This genome's genes are matched to them by orthology.
Class: Metabolism > Carbohydrate metabolism

The pentose phosphate pathway is a process of glucose turnover that produces NADPH as reducing equivalents and pentoses as essential parts of nucleotides. There are two different phases in the pathway. One is irreversible oxidative phase in which glucose-6P is converted to ribulose-5P by oxidative decarboxylation, and NADPH is generated. The other is reversible non-oxidative phase in which phosphorylated sugars are interconverted to generate xylulose-5P, ribulose-5P, and ribose-5P. Phosphoribosyl pyrophosphate (PRPP) formed from ribose-5P is an activated compound used in the biosynthesis of histidine and purine/pyrimidine nucleotides. This pathway map also shows the Entner-Doudoroff pathway where 6-P-gluconate is dehydrated and then cleaved into pyruvate and glyceraldehyde-3P.

Pentose phosphate pathway (Pentose phosphate cycle) (module M00004, complete in this genome)
(1) beta-D-Glucose 6-phosphate => D-Glucono-1,5-lactone 6-phosphate. beta-D-Glucose 6-phosphate + NADP+ <=> D-Glucono-1,5-lactone 6-phosphate + NADPH + H+ (R02736, EC 1.1.1.363, 1.1.1.49). Catalysed by glucose-6-phosphate 1-dehydrogenase: AOZ06_36315. Alternatively: beta-D-Glucose 6-phosphate + NAD+ <=> D-Glucono-1,5-lactone 6-phosphate + NADH + H+ (R10907, EC 1.1.1.363). Catalysed by glucose-6-phosphate 1-dehydrogenase: AOZ06_36315.
(2) D-Glucono-1,5-lactone 6-phosphate => 6-Phospho-D-gluconate. D-Glucono-1,5-lactone 6-phosphate + H2O <=> 6-Phospho-D-gluconate (R02035, EC 3.1.1.31). Catalysed by 6-phosphogluconolactonase: AOZ06_36375; 6-phosphogluconolactonase: AOZ06_40585.
(3) 6-Phospho-D-gluconate => D-Ribulose 5-phosphate. 6-Phospho-D-gluconate + NADP+ <=> D-Ribulose 5-phosphate + CO2 + NADPH + H+ (R01528, EC 1.1.1.44). Catalysed by 6-phosphogluconate dehydrogenase: AOZ06_00010, AOZ06_43215. Alternatively: 6-Phospho-D-gluconate + NAD+ <=> D-Ribulose 5-phosphate + CO2 + NADH + H+ (R10221, EC 1.1.1.343). Catalysed by 6-phosphogluconate dehydrogenase: AOZ06_00010, AOZ06_43215.
(4) D-Ribulose 5-phosphate <=> D-Xylulose 5-phosphate (R01529, EC 5.1.3.1). Catalysed by ribulose-phosphate 3-epimerase: AOZ06_36530.
(5) From the product of step 3: D-Ribulose 5-phosphate <=> D-Ribose 5-phosphate. D-Ribose 5-phosphate <=> D-Ribulose 5-phosphate (R01056, EC 5.3.1.6). Catalysed by ribose 5-phosphate isomerase B: AOZ06_01315, AOZ06_11340.
(6) D-Ribose 5-phosphate + D-Xylulose 5-phosphate <=> Sedoheptulose 7-phosphate + D-Glyceraldehyde 3-phosphate. Sedoheptulose 7-phosphate + D-Glyceraldehyde 3-phosphate <=> D-Ribose 5-phosphate + D-Xylulose 5-phosphate (R01641, EC 2.2.1.1). Catalysed by transketolase: AOZ06_21300, AOZ06_26305, AOZ06_36300.
(7) Sedoheptulose 7-phosphate + D-Glyceraldehyde 3-phosphate <=> D-Erythrose 4-phosphate + D-Fructose 6-phosphate (R08575, EC 2.2.1.2). Catalysed by transaldolase: AOZ06_26300, AOZ06_36305.
(8) D-Erythrose 4-phosphate + D-Xylulose 5-phosphate <=> D-Fructose 6-phosphate + D-Glyceraldehyde 3-phosphate. D-Fructose 6-phosphate + D-Glyceraldehyde 3-phosphate <=> D-Erythrose 4-phosphate + D-Xylulose 5-phosphate (R01067, EC 2.2.1.1). Catalysed by transketolase: AOZ06_21300, AOZ06_26305, AOZ06_36300.
(9) D-Fructose 6-phosphate <=> alpha-D-Glucose 6-phosphate. alpha-D-Glucose 6-phosphate <=> D-Fructose 6-phosphate (R13199, EC 5.3.1.9). Catalysed by glucose-6-phosphate isomerase: AOZ06_36310.
(10) alpha-D-Glucose 6-phosphate <=> beta-D-Glucose 6-phosphate (R02739, EC 5.3.1.9). Catalysed by glucose-6-phosphate isomerase: AOZ06_36310.

Entner-Doudoroff pathway, glucose-6P => glyceraldehyde-3P + pyruvate (module M00008, complete in this genome)
(1) beta-D-Glucose 6-phosphate => D-Glucono-1,5-lactone 6-phosphate. Reaction R02736 (AOZ06_36315), as in step 1 of module M00004.
(2) D-Glucono-1,5-lactone 6-phosphate => 6-Phospho-D-gluconate. Reaction R02035 (AOZ06_36375, AOZ06_40585), as in step 2 of module M00004.
(3) 6-Phospho-D-gluconate => 2-Dehydro-3-deoxy-6-phospho-D-gluconate. 6-Phospho-D-gluconate <=> 2-Dehydro-3-deoxy-6-phospho-D-gluconate + H2O (R02036, EC 4.2.1.12). Catalysed by phosphogluconate dehydratase: AOZ06_13995.
(4) 2-Dehydro-3-deoxy-6-phospho-D-gluconate <=> D-Glyceraldehyde 3-phosphate + Pyruvate (R05605, EC 4.1.2.14). Catalysed by 2-dehydro-3-deoxyphosphogluconate aldolase / (4S)-4-hydroxy-2-oxoglutarate aldolase: AOZ06_13990, AOZ06_40575.

Formaldehyde assimilation, ribulose monophosphate pathway (module M00345, partly present)
(1) D-Ribulose 5-phosphate + Formaldehyde <=> D-arabino-Hex-3-ulose 6-phosphate. Reaction R05338. No gene is listed for this step.
(2) D-arabino-Hex-3-ulose 6-phosphate <=> D-Fructose 6-phosphate. Reaction R05339. No gene is listed for this step.
(3) D-Fructose 6-phosphate => D-Fructose 1,6-bisphosphate. ATP + D-Fructose 6-phosphate <=> ADP + D-Fructose 1,6-bisphosphate (R00756, EC 2.7.1.11). Catalysed by ATP-dependent phosphofructokinase / diphosphate-dependent phosphofructokinase: AOZ06_13660.
(4) D-Fructose 1,6-bisphosphate <=> D-Glyceraldehyde 3-phosphate. D-Fructose 1,6-bisphosphate <=> Glycerone phosphate + D-Glyceraldehyde 3-phosphate (R01068, EC 4.1.2.13). Catalysed by fructose-bisphosphate aldolase, class II: AOZ06_27595, AOZ06_51940.

Further reactions
  D-Ribose 5-phosphate <=> 5-Phospho-alpha-D-ribose 1-diphosphate. ATP + D-Ribose 5-phosphate <=> AMP + 5-Phospho-alpha-D-ribose 1-diphosphate (R01049, EC 2.7.6.1). Catalysed by ribose-phosphate pyrophosphokinase: AOZ06_05815.
  2-Dehydro-3-deoxy-D-gluconate => 2-Dehydro-3-deoxy-6-phospho-D-gluconate. ATP + 2-Dehydro-3-deoxy-D-gluconate <=> ADP + 2-Dehydro-3-deoxy-6-phospho-D-gluconate (R01541, EC 2.7.1.45). Catalysed by 2-dehydro-3-deoxygluconokinase: AOZ06_40560.
  D-Xylulose 5-phosphate => D-Glyceraldehyde 3-phosphate. D-Xylulose 5-phosphate + Orthophosphate <=> Acetyl phosphate + D-Glyceraldehyde 3-phosphate + H2O (R01621, EC 4.1.2.9). Catalysed by xylulose-5-phosphate/fructose-6-phosphate phosphoketolase: AOZ06_20775.
  D-Fructose 6-phosphate <=> D-Fructose 1,6-bisphosphate. Diphosphate + D-Fructose 6-phosphate <=> Orthophosphate + D-Fructose 1,6-bisphosphate (R00764, EC 2.7.1.90). Catalysed by ATP-dependent phosphofructokinase / diphosphate-dependent phosphofructokinase: AOZ06_13660.
  D-Fructose 1,6-bisphosphate => D-Fructose 6-phosphate. D-Fructose 1,6-bisphosphate + H2O <=> D-Fructose 6-phosphate + Orthophosphate (R00762, EC 3.1.3.11). Catalysed by fructose-1,6-bisphosphatase II: AOZ06_06425.
  alpha-D-Glucose 6-phosphate <=> beta-D-Fructose 6-phosphate (R02740, EC 5.3.1.9). Catalysed by glucose-6-phosphate isomerase: AOZ06_36310.
  D-Gluconic acid => 6-Phospho-D-gluconate. ATP + D-Gluconic acid <=> ADP + 6-Phospho-D-gluconate (R01737, EC 2.7.1.12). Catalysed by gluconokinase: AOZ06_07295.
  D-Glucono-1,5-lactone => D-Gluconic acid. D-Glucono-1,5-lactone + H2O <=> D-Gluconic acid (R01519, EC 3.1.1.17). Catalysed by gluconolactonase: AOZ06_30795.
  D-Ribose <=> D-Ribose 5-phosphate. ATP + D-Ribose <=> ADP + D-Ribose 5-phosphate (R01051, EC 2.7.1.15). Catalysed by ribokinase: AOZ06_12485, AOZ06_28665, AOZ06_52790.
  2-Deoxy-D-ribose 5-phosphate <=> D-Glyceraldehyde 3-phosphate. 2-Deoxy-D-ribose 5-phosphate <=> D-Glyceraldehyde 3-phosphate + Acetaldehyde (R01066, EC 4.1.2.4). Catalysed by deoxyribose-phosphate aldolase: AOZ06_48650.
  Deoxyribose <=> 2-Deoxy-D-ribose 5-phosphate. 2-Deoxy-D-ribose 5-phosphate + ADP <=> Deoxyribose + ATP (R02750, EC 2.7.1.15). Catalysed by ribokinase: AOZ06_12485, AOZ06_28665, AOZ06_52790.

Compounds on the reference map, across all species
Pyruvate; D-Glucose; D-Fructose 6-phosphate; D-Ribose 5-phosphate; D-Glyceraldehyde 3-phosphate; 5-Phospho-alpha-D-ribose 1-diphosphate; D-Ribose; 3-Phospho-D-glycerate; D-Glucono-1,5-lactone; D-Ribulose 5-phosphate; 2-Dehydro-3-deoxy-D-gluconate; beta-D-Glucose; D-Xylulose 5-phosphate; D-Gluconic acid; D-Glycerate; D-Erythrose 4-phosphate; 6-Phospho-D-gluconate; D-Fructose 1,6-bisphosphate; D-Glyceraldehyde; alpha-D-Ribose 1-phosphate; 2-Phospho-D-glycerate; alpha-D-Glucose 6-phosphate; 2-Deoxy-D-ribose 1-phosphate; 2-Deoxy-D-ribose 5-phosphate; D-Ribose 1,5-bisphosphate; beta-D-Glucose 6-phosphate; D-Ribulose 1,5-bisphosphate; 6-Phospho-2-dehydro-D-gluconate; D-Glucono-1,5-lactone 6-phosphate; Deoxyribose; Sedoheptulose; 2-Amino-2-deoxy-D-gluconate; 2-Dehydro-3-deoxy-6-phospho-D-gluconate; Sedoheptulose 7-phosphate; D-arabino-Hex-3-ulose 6-phosphate; 2-Keto-D-gluconic acid; D-Glucosaminate-6-phosphate

Modules complete in this genome
  Pentose phosphate pathway (Pentose phosphate cycle) (M00004)
  PRPP biosynthesis, ribose-5P => PRPP (M00005)
  Pentose phosphate pathway, oxidative phase, glucose-6P => ribulose-5P (M00006)
  Pentose phosphate pathway, non-oxidative phase, fructose-6P => ribose-5P (M00007)
  Entner-Doudoroff pathway, glucose-6P => glyceraldehyde-3P + pyruvate (M00008)

Related pathways
  Glycolysis / Gluconeogenesis; Pentose and glucuronate interconversions; Galactose metabolism; Purine metabolism; Pyrimidine metabolism; Histidine metabolism; Glyoxylate and dicarboxylate metabolism; Vitamin B6 metabolism
